Organism: Halothermothrix orenii H 168, genome GCF_000020485.1 (Clostridia); 9 of 15 orthologous groups of one pathway present.

- AccA, Acetyl-CoA carboxylase alpha subunit (COG0825; EC 6.4.1.2): HORE_RS01710 (WP_012635269.1, 333 aa)
  hydrogencarbonate + acetyl-CoA + ATP = malonyl-CoA + ADP + phosphate + H(+)
- AccB, Biotin carboxyl carrier protein (COG0511): HORE_RS03315 (WP_012635570.1, 155 aa)
- AccD, Acetyl-CoA carboxylase beta subunit (COG0777; EC 6.4.1.2): HORE_RS01705 (WP_012635268.1, 292 aa)
  hydrogencarbonate + acetyl-CoA + ATP = malonyl-CoA + ADP + phosphate + H(+)
- FabD, Malonyl CoA-acyl carrier protein transacylase (COG0331; EC 2.3.1.39): HORE_RS05400 (WP_012635969.1, 309 aa)
  holo-[ACP] + malonyl-CoA = malonyl-[ACP] + CoA
- FabH, 3-oxoacyl-[acyl-carrier-protein] synthase III (COG0332; EC 2.3.1.41;EC 2.3.1.180): HORE_RS05390 (WP_012635967.1, 331 aa)
  a fatty acyl-[ACP] + malonyl-[ACP] + H(+) = a 3-oxoacyl-[ACP] + holo-[ACP] + CO2; malonyl-[ACP] + acetyl-CoA + H(+) = 3-oxobutanoyl-[ACP] + CO2 + CoA
- FabG, 3-oxoacyl-[acyl-carrier-protein] reductase (COG1028; EC 1.1.1.100): HORE_RS05405 (WP_012635970.1, 250 aa), HORE_RS09955 (WP_015923637.1, 243 aa)
  a (3R)-hydroxyacyl-[ACP] + NADP(+) = a 3-oxoacyl-[ACP] + NADPH + H(+)
- FabA, 3-hydroxymyristoyl/3-hydroxydecanoyl-[acyl carrier protein] dehydratase (COG0764; EC 4.2.1.59): HORE_RS09135 (WP_015923475.1, 143 aa)
  a (3R)-hydroxyacyl-[ACP] = a (2E)-enoyl-[ACP] + H2O
- FabB, 3-oxoacyl-[acyl-carrier-protein] synthase (COG0304; EC 2.3.1.41): HORE_RS05415 (WP_012635972.1, 415 aa)
  a fatty acyl-[ACP] + malonyl-[ACP] + H(+) = a 3-oxoacyl-[ACP] + holo-[ACP] + CO2
- AcpP, Acyl carrier protein (COG0236): HORE_RS05410 (WP_012635971.1, 78 aa)
Not found in this genome: AccC (COG0439), FabI (COG0623), PaaJ (COG0183), FadB (COG1250), CaiD (COG1024), CaiA (COG1960)

Pathway or system: Fatty acids biosynthesis.
